# LRRC41
Organism: Homo sapiens

Predicted complexes listed under this subunit:
1. LRRC41, ITLN1 [hu.MAP3]
2. SSR1, LRRC41, ITLN1 [hu.MAP3]
3. LRRC41, ITLN1, NACC1 [hu.MAP3]
4. SSR1, LRRC41, ITLN1, NACC1 [hu.MAP3]